L-leucine biosynthesis in Pedobacter hiemivivus

Class: Amino-acid biosynthesis. Proteins placed by automatic annotation (unreviewed entries).

Sub-pathway: L-leucine from 3-methyl-2-oxobutanoate
Step 2 of 4: 3-isopropylmalate dehydratase (EC 4.2.1.33). Genes: leuC (EZ444_03880, A0A4R0NGN3), leuD (EZ444_03875, A0A4R0NGN7)
  (2R,3S)-3-isopropylmalate = (2S)-2-isopropylmalate [RHEA:32287]
Step 3 of 4: 3-isopropylmalate dehydrogenase (EC 1.1.1.85). Genes: leuB (EZ444_03865, A0A4R0NDH2)
  (2R,3S)-3-isopropylmalate + NAD(+) = 4-methyl-2-oxopentanoate + CO2 + NADH [RHEA:32271]
Step 4 of 4: branched-chain-amino-acid transaminase (EC 2.6.1.42). Genes: ilvE (EZ444_03920, A0A4U1GMC2)
  L-isoleucine + 2-oxoglutarate = (S)-3-methyl-2-oxopentanoate + L-glutamate [RHEA:24801]
  L-leucine + 2-oxoglutarate = 4-methyl-2-oxopentanoate + L-glutamate [RHEA:18321]
  L-valine + 2-oxoglutarate = 3-methyl-2-oxobutanoate + L-glutamate [RHEA:24813]
Step 4 of 4: branched-chain-amino-acid transaminase (EC 2.6.1.42). Genes: EZ444_07070 (A0A4U1G8Z5)
  L-isoleucine + 2-oxoglutarate = (S)-3-methyl-2-oxopentanoate + L-glutamate [RHEA:24801]
  L-valine + 2-oxoglutarate = 3-methyl-2-oxobutanoate + L-glutamate [RHEA:24813]
  L-leucine + 2-oxoglutarate = 4-methyl-2-oxopentanoate + L-glutamate [RHEA:18321]
